Cyanoamino acid metabolism - Dictyostelium purpureum (cellular slime mold)
KEGG pathway dpp00460
Organism: Dictyostelium purpureum (cellular slime mold) (Eukaryotes > Protists > Amoebozoa > Dictyostelia)
The steps and any description are KEGG's general ones. This genome's genes are matched to them by orthology.
Class: Metabolism > Metabolism of other amino acids

Reactions
* L-Asparagine => L-Aspartate. L-Asparagine + H2O <=> L-Aspartate + Ammonia (R00485, EC 3.5.1.1). Catalysed by L-asparaginase: DICPUDRAFT_87836; L-asparaginase / beta-aspartyl-peptidase: DICPUDRAFT_86450.
* Dhurrin => (S)-4-Hydroxymandelonitrile. Dhurrin + H2O <=> (S)-4-Hydroxymandelonitrile + beta-D-Glucose (R10035, EC 3.2.1.21). Catalysed by beta-glucosidase: DICPUDRAFT_48170.
* Glycine <=> L-Serine. 5,10-Methylenetetrahydrofolate + Glycine + H2O <=> Tetrahydrofolate + L-Serine (R00945, EC 2.1.2.1). Catalysed by glycine hydroxymethyltransferase: DICPUDRAFT_53574, DICPUDRAFT_97107.
* Prunasin => Mandelonitrile. Prunasin + H2O <=> Mandelonitrile + D-Glucose (R02558, EC 3.2.1.21). Catalysed by beta-glucosidase: DICPUDRAFT_48170.
* Amygdalin => Prunasin. Prunasin + D-Glucose <=> Amygdalin + H2O (R02985, EC 3.2.1.21). Catalysed by beta-glucosidase: DICPUDRAFT_48170.
* Lotaustralin => (2R)-2-Hydroxy-2-methylbutanenitrile. Lotaustralin + H2O <=> (2R)-2-Hydroxy-2-methylbutanenitrile + beta-D-Glucose (R10039, EC 3.2.1.21). Catalysed by beta-glucosidase: DICPUDRAFT_48170.
* Linamarin => Acetone cyanohydrin. Linamarin + H2O <=> Acetone cyanohydrin + beta-D-Glucose (R10040, EC 3.2.1.21). Catalysed by beta-glucosidase: DICPUDRAFT_48170.
